Pathway: beta-Alanine metabolism - Acinetobacter cumulans
KEGG pathway acum00410
Organism: Acinetobacter cumulans (Prokaryotes > Bacteria > other Gammaproteobacteria > Acinetobacter)
Projected from a reference pathway through KEGG orthologs, so not all of it need apply to this organism.
Class: Metabolism > Metabolism of other amino acids

[Reactions]
- Propenoyl-CoA <=> 3-Hydroxypropionyl-CoA. 3-Hydroxypropionyl-CoA <=> Propenoyl-CoA + H2O (R03045, EC 4.2.1.17). Catalysed by 3-hydroxyacyl-CoA dehydrogenase / enoyl-CoA hydratase / 3-hydroxybutyryl-CoA epimerase: C9E88_000690; 3-hydroxyacyl-CoA dehydrogenase / enoyl-CoA hydratase / 3-hydroxybutyryl-CoA epimerase / enoyl-CoA isomerase: fadB (C9E88_005355).
- beta-Alanine => Pantothenate. ATP + (R)-Pantoate + beta-Alanine <=> AMP + Diphosphate + Pantothenate (R02473, EC 6.3.2.1). Catalysed by pantoate--beta-alanine ligase: C9E88_006905.
- L-Aspartate => beta-Alanine. L-Aspartate <=> beta-Alanine + CO2 (R00489, EC 4.1.1.11). Catalysed by aspartate 1-decarboxylase: C9E88_015775, C9E88_17210.
